Protein homeostasis > ubiquitin-proteasome system > ubiquitin-fold protein conjugation > Cullin-based ubiquitylation complexes > CUL3-BTB E3 ubiquitin ligase complexes > BTB/POZ substrate adaptor activities > substrate adaptor (DOT3)
Vanilla planifolia, MapMan bin assignment (PLAZA 5.0)

Identifier: 19.2.2.8.2.2.10
Parent bin: Protein homeostasis > ubiquitin-proteasome system > ubiquitin-fold protein conjugation > Cullin-based ubiquitylation complexes > CUL3-BTB E3 ubiquitin ligase complexes > BTB/POZ substrate adaptor activities

Genes assigned to this bin (1):
- HPP92_024666
